One subsystem of AGORA2 Streptococcus dysgalactiae subsp equisimilis SK1250, a genome-scale metabolic model of Streptococcus dysgalactiae subsp equisimilis SK1250, version 2.01: 9 reactions and 16 genes.

reaction | equation | compartment | EC | gene rule | PMID
2-Hydroxybutyrate:NAD+ Oxidoreductase | 2-Hydroxybutyrate + NAD+ <=> 2-Oxobutanoate + H+ + NADH | cytosol | 1.1.1.27 | I6H74_RS06495 or HMPREF9963_RS05935 | -
2-Oxobutanoate formate lyase | 2-Oxobutanoate + CoA => Formate + Propanoyl-CoA | cytosol | 2.3.1.54 | HMPREF9963_RS02250 or HMPREF9963_RS00040 | -
Phosphate acetyltransferase | phosphate + Propanoyl-CoA => CoA + Propanoyl phosphate | cytosol | 2.3.1.8 | WP_003062222.1 or HMPREF9963_RS05820 | -
Propionate kinase | ADP + Propanoyl phosphate <=> ATP + Propionate | cytosol | 2.7.2.1 | WP_003058485.1 or HMPREF9963_RS02045 | -
S 2 Methyl 3 oxopropanoyl CoA pyruvate carboxyltransferase | (S)-methylmalonyl-CoA(5-) + Pyruvate <=> Oxaloacetate + Propanoyl-CoA | cytosol | - | HMPREF9963_RS05305 or I6H74_RS05605 | -
Malonyl CoA pyruvate carboxytransferase | Malonyl-CoA + Pyruvate <=> Acetyl-CoA + Oxaloacetate | cytosol | - | I6H74_RS05605 or HMPREF9963_RS05305 | -
Acetoacetyl Coenzyme A:Acetate Coa-Transferase | Acetoacetate + ATP + CoA => Acetoacetyl-CoA + AMP + Diphosphate | cytosol | 6.2.1.16 | (HMPREF9963_RS04150 or WP_003061990.1 or HMPREF9963_RS09175) and unknown gene | -
ATP:branched-chain-fatty-acid 1-phosphotransferase | ATP + H+ + Isobutyrate, 2-Methylpropanoate <=> 2-Methylpropanoyl phosphate + ADP | cytosol | - | WP_003061640.1 | -
3-Oxopropanoate:NADP+ oxidoreductase (decarboxylating, CoA-acetylating) | CoA + 3-oxopropanoate + NADP+ <=> H+ + Malonyl-CoA + NADPH | cytosol | - | HMPREF9963_RS06525 or WP_003062217.1 | -

Subsystem: Propanoate metabolism